Polycomb repressive complex - Magallana angulata (Portugese oyster)
KEGG pathway canu03083
Organism: Magallana angulata (Portugese oyster) (Eukaryotes > Animals > other Protostomes > Mollusks)
Projected from a reference pathway through KEGG orthologs, so not all of it need apply to this organism.
Class: Genetic Information Processing > Chromosome

Genes
128193017: histone-lysine N-methyltransferase EZH2-like isoform X1 [K11430; EC 2.1.1.356]
128184808: polycomb protein EED-like [K11462]
128166474: polycomb protein suz12-like [K11463]
128184346: histone-binding protein RBBP4 [K10752]
128156159: metal-response element-binding transcription factor 2-like [K11485]
128186305: zinc finger protein aebp2-like [K17452]
128159163: ubiquitin carboxyl-terminal hydrolase BAP1-like isoform X1 [K08588; EC 3.4.19.12]
128193206: UDP-N-acetylglucosamine--peptide N-acetylglucosaminyltransferase 110 kDa subunit-like isoform X1 [K09667; EC 2.4.1.255]
128159176: host cell factor 1-like isoform X1 [K14966]
128178014: transcriptional repressor protein YY1-like isoform X1 [K09201]
128166797: forkhead box protein K2-like [K09404]
128190010: E3 ubiquitin-protein ligase RING2-A-like [K10695; EC 2.3.2.27]
128162624: polycomb complex protein BMI-1-A-like isoform X1 [K11459]
128184195: sex comb on midleg-like protein 2 isoform X1 [K11461]
128165479: ubiquitin-conjugating enzyme E2-17 kDa-like [K06689; EC 2.3.2.23]
128166219: ubiquitin-conjugating enzyme E2 D2B-like [K06689; EC 2.3.2.23]
128167180: ubiquitin-conjugating enzyme E2 2 [K06689; EC 2.3.2.23]
128184621: ubiquitin carboxyl-terminal hydrolase 16-like [K11844; EC 3.4.19.12]
128185255: ubiquitin carboxyl-terminal hydrolase 16-like [K11844; EC 3.4.19.12]
128159419: RING1 and YY1-binding protein-like [K11468]
128189603: lysine-specific demethylase 2A-like [K10276; EC 1.14.11.27]
128189181: S-phase kinase-associated protein 1 [K03094]
128168293: ubiquitin carboxyl-terminal hydrolase 7-like isoform X1 [K11838; EC 3.4.19.12]
128193077: casein kinase II subunit beta [K03115]
128187108: autism susceptibility gene 2 protein-like isoform X1 [K23214]
128190109: DDB1- and CUL4-associated factor 7 [K11805]
128163468: testis-expressed protein 10 homolog [K14827]
128192100: CREB-binding protein-like isoform X1 [K04498; EC 2.3.1.48]
128180411: polycomb group RING finger protein 3-like isoform X1 [K11470]
128180396: transcription factor Dp-1-like isoform X1 [K04683]
128177805: protein max-like isoform X1 [K04453]
128165169: lethal(3)malignant brain tumor-like protein 3 isoform X1 [K24387]
128158176: chromobox protein homolog 1-like isoform X1 [K11586]
128192279: WD repeat-containing protein 5-like [K14963]
128164988: probable histone deacetylase 1-B [K06067; EC 3.5.1.98]
